N-acetylneuraminate degradation in Metabacillus mangrovi

Class: Amino-sugar metabolism. Proteins placed by automatic annotation (unreviewed entries).

Sub-pathway: D-fructose 6-phosphate from N-acetylneuraminate
Step 3 of 5: N-acylglucosamine-6-phosphate 2-epimerase (EC 5.1.3.9). Genes: nanE (GKZ89_10930, A0A7X2S5A4)
  an N-acyl-D-glucosamine 6-phosphate = an N-acyl-D-mannosamine 6-phosphate [RHEA:23932]
Step 5 of 5: glucosamine-6-phosphate deaminase (EC 3.5.99.6). Genes: nagB (GKZ89_19035, A0A7X2SAL8)
  alpha-D-glucosamine 6-phosphate + H2O = beta-D-fructose 6-phosphate + NH4(+) [RHEA:12172]
